Protein glycosylation in Chryseobacterium hagamense

Class: Protein modification. Proteins placed by automatic annotation (unreviewed entries).

Other members. Genes: CHA01nite_23020 (A0A511YMY2)
